# Solute transport > carrier-mediated transport > MFS superfamily > DHA-1 family > metal chelator transporter (ZIF/TOM)

Organism: Helianthus annuus
Source: MapMan bin assignment (PLAZA 5.0)

Genes assigned to this bin (10):
HanXRQChr02g0051191, HanXRQChr04g0115211, HanXRQChr04g0115251, HanXRQChr04g0115271, HanXRQChr09g0258181, HanXRQChr09g0258201, HanXRQChr09g0258211, HanXRQChr09g0258231, HanXRQChr13g0406241, HanXRQChr15g0487261

Identifier: 24.2.2.2.1
Parent bin: Solute transport > carrier-mediated transport > MFS superfamily > DHA-1 family
